Organism: Vitis vinifera
Source: GrapeCyc enzyme list, placed on PMN pathways by enzyme name (computationally predicted pathway/genome database)

Steps:
1. (2S)-naringenin + 2-oxoglutarate + dioxygen => apigenin + succinate + CO2 + H2O + H+ (EC 1.14.11.22)
   no enzyme is linked to this step in the database
2. (2S)-naringenin + dioxygen + NADPH => apigenin + NADP+ + 2 H2O (EC 1.14.13)
   enzyme: apigenin synthase, encoded by Vitvi12g04149
3. apigenin + a reduced [NADPH-hemoprotein reductase] + dioxygen => luteolin + an oxidized [NADPH-hemoprotein reductase] + H2O (EC 1.14.14.82)
   no enzyme is linked to this step in the database
   follows step 1
4. (2S)-naringenin + dioxygen + NADPH => (2S)-eriodictyol + NADP+ + H2O (EC 1.14.14.82)
   enzyme: flavonoid 3'-monooxygenase, encoded by Vitvi15g00915, Vitvi09g00086, Vitvi02g00226, Vitvi14g04245, Vitvi11g01334, Vitvi11g01335, Vitvi11g01338, Vitvi11g01339, Vitvi01g00031, Vitvi16g00038, Vitvi17g00484, Vitvi17g00700
5. (2S)-eriodictyol + 2-oxoglutarate + dioxygen => luteolin + succinate + CO2 + H2O (EC 1.14.11.22)
   no enzyme is linked to this step in the database
6. H+ + (2S)-eriodictyol + NADPH + dioxygen => luteolin + NADP+ + 2 H2O (EC 1.14.13)
   no enzyme is linked to this step in the database
   follows step 4

Genes (13): Vitvi12g04149, Vitvi15g00915, Vitvi09g00086, Vitvi02g00226, Vitvi14g04245, Vitvi11g01334, Vitvi11g01335, Vitvi11g01338, Vitvi11g01339, Vitvi01g00031, Vitvi16g00038, Vitvi17g00484, Vitvi17g00700

Pathway name: luteolin biosynthesis

Identifier: PWY-5060
Pathway class: Flavone Biosynthesis
Linked pathways: (2S)-naringenin -> flavonoid biosynthesis
Evidence in the reference record: experimental
References: PMID 10652133, 3738520, 11130659, 11516175, 16137727, 2221917, 12782296, 11773526

Summary (from the reference record of this pathway):
General background: Flavones such as apigenin and luteolin represent one of the most abundant and important subclasses of the 9000 flavonoids described so far [PMID 10652133]. Flavones belong to the most widespread compounds in plants and have been found in all major land-plant lineages. The biosynthesis of flavones has been studied intensively because of their contribution to unique physiological and developmental processes in plants. Luteolin has a defined role as a signalling molecule involved in the induction and expression of nodulation genes [PMID 3738520]. Flavones in general have been demonstrated to be significantly involved in the evolvement of the preferred attractant for bee pollinators, i.e. blue flower colours which are restricted to the higher developed angiosperm plant families [PMID 11130659]. In addition, flavones possess antioxidative activity [PMID 11516175] frequently employed in the prevention of cancer and coronary heart disease [PMID 16137727]. About the pathway: The oxidation of flavanones to flavones is catalyzed by flavone synthases introducing a double bound between the C atoms 2 and 3 of the C-ring. Interestingly, the biosynthesis of flavone is carried out by two completely different flavone synthases, i.e. flavone synthase I (EC 1.14.11.22) and flavone synthase II. While flavone synthase II (FNS II), a membrane bound cytochrome P450 dependent monooxygenase is found in many plant families the soluble dioxygenase flavone synthase I (FNS I) has only been isolated from members of the Apiacea family to date [PMID 2221917]. FNS I belongs to the family of 2-oxoglutarate-dependent dioxygenases which are involved in many different metabolic processes of plants, bacteria, fungi and animals [PMID 11516175]. Among the five 2-oxoglutarate-dependent enzymes involved in flavonoid biosynthesis (compare flavonol biosynthesis) FNS I is considered highly pathway specific because of its distinct substrate specificity [PMID 12782296]. The flavone synthases I and II catalyze the 2,3-desaturation of the flavanone in one step, i.e. the formation of apigenin from naringnin and luteollin from eriodictyol, respectively (this pathway). Although it had been suggested that FSN I may catalyze a sequential C3 hydroxylation and dehydration a vicinal desaturation without the release of a free intermediate was experimentally verified [PMID 12782296]. The formation of the dihydroxylated B-ring compound luteolin requires an additional hydroxylation step carried out by the cytochrome P450 dependent monooxygenase flavonoid 3'(β)-hydroxylase [PMID 11773526]. The two possible routes leading to luteolin (via eridictyol or apigenin) are displayed in this pathway.
